# LOC104798747 targets

Organism: Tarenaya hassleriana
Source: PlantRegMap
Method: promoter motif matches that lie in conserved elements or pass the FunTFBS conservation filter

Targets with a functional binding site (FunTFBS) (48):
LOC104804588, LOC104819811, LOC104816581, LOC104802153, LOC104802305, LOC104804636, LOC104820001, LOC104811611, LOC104823533, LOC104813894, LOC104816197, LOC104818488, LOC104824228, LOC104819870, LOC104824831, LOC104798896, LOC104807903, LOC104812797, TRNAY-GUA, LOC104825105, LOC104808629, LOC104804873, LOC104814533, LOC104802101, LOC104811450,
LOC104826645, LOC104822632, LOC104804635, LOC104823915, LOC104804756, LOC104821443, LOC104826103, LOC104827604, LOC104803328, LOC104808387, LOC104815856, LOC104817346, LOC104825230, LOC104808872, LOC104827260, LOC104804015, LOC104810725, LOC104813406, LOC104802440, LOC104823203, LOC104801991, LOC104803940, LOC104814548

Targets with a motif in a conserved element (259):
LOC104798417, LOC104798630, LOC104798984, LOC104799312, LOC104799313, LOC104799416, LOC104799846, LOC104799872, LOC104799920, LOC104799985, LOC104800001, LOC104800094, LOC104800378, LOC104800379, LOC104800415, LOC104800580, LOC104800654, LOC104800709, LOC104800710, LOC104800752, LOC104800787, LOC104800982, LOC104801015, LOC104801177, LOC104801214,
LOC104801473, LOC104801599, LOC104802095, LOC104802108, LOC104802264, LOC104802291, LOC104802323, LOC104802425, LOC104802483, LOC104802522, LOC104802715, LOC104802785, LOC104803116, LOC104803284, LOC104803342, LOC104803538, LOC104803617, LOC104803633, LOC104803794, LOC104803868, LOC104803876, LOC104803996, LOC104804115, LOC104804116, LOC104804343,
LOC104804603, LOC104804642, LOC104804778, LOC104804780, LOC104804805, LOC104804815, LOC104804865, LOC104805020, LOC104805419, LOC104805426, LOC104805648, LOC104805769, LOC104805794, LOC104806135, LOC104806281, LOC104806289, LOC104806320, LOC104806507, LOC104806538, LOC104806607, LOC104806608, LOC104806668, LOC104806909, LOC104806948, LOC104807025,
LOC104807036, LOC104807174, LOC104807612, LOC104808672, LOC104808732, LOC104808768, LOC104808877, LOC104809348, LOC104809349, LOC104809564, LOC104810019, LOC104810025, LOC104810145, LOC104810209, LOC104810275, LOC104810410, LOC104810660, LOC104810749, LOC104810761, LOC104810861, LOC104810895, LOC104810935, LOC104811169, LOC104811527, LOC104811534,
LOC104811559, LOC104811628, LOC104811649, LOC104811675, LOC104811718, LOC104811786, LOC104811816, LOC104811875, LOC104812091, LOC104812239, LOC104812672, LOC104812719, LOC104812854, LOC104812974, LOC104813420, LOC104813421, LOC104813462, LOC104813463, LOC104813496, LOC104813508, LOC104813525, LOC104813635, LOC104813723, LOC104813786, LOC104813837,
LOC104813843, LOC104814064, LOC104814472, LOC104814579, LOC104814737, LOC104814906, LOC104815359, LOC104815622, LOC104815846, LOC104815900, LOC104815919, LOC104815943, LOC104815951, LOC104816131, LOC104816248, LOC104816323, LOC104816366, LOC104816472, LOC104816539, LOC104816626, LOC104816688, LOC104816927, LOC104816944, LOC104816994, LOC104817136,
LOC104817143, LOC104817190, LOC104817200, LOC104817252, LOC104817318, LOC104817463, LOC104817526, LOC104817616, LOC104817661, LOC104817707, LOC104817745, LOC104817814, LOC104818162, LOC104818233, LOC104818282, LOC104818319, LOC104818374, LOC104818530, LOC104818676, LOC104818800, LOC104818911, LOC104819007, LOC104819138, LOC104819361, LOC104819362,
LOC104819407, LOC104819843, LOC104819867, LOC104820075, LOC104820159, LOC104820175, LOC104820454, LOC104820632, LOC104820743, LOC104820752, LOC104820786, LOC104820926, LOC104820928, LOC104821007, LOC104821110, LOC104821816, LOC104821919, LOC104821923, LOC104821931, LOC104821935, LOC104821947, LOC104822195, LOC104822226, LOC104822303, LOC104822385,
LOC104822441, LOC104822649, LOC104822688, LOC104822708, LOC104822774, LOC104822824, LOC104822984, LOC104822986, LOC104823066, LOC104823244, LOC104823318, LOC104823597, LOC104823612, LOC104823655, LOC104823664, LOC104823743, LOC104823974, LOC104823975, LOC104824075, LOC104824157, LOC104824243, LOC104824283, LOC104824409, LOC104824473, LOC104824841,
LOC104825100, LOC104825279, LOC104825465, LOC104825491, LOC104825508, LOC104825529, LOC104825711, LOC104825768, LOC104825777, LOC104825910, LOC104825946, LOC104825947, LOC104825972, LOC104826053, LOC104826114, LOC104826438, LOC104826452, LOC104826622, LOC104826653, LOC104826694, LOC104826758, LOC104826762, LOC104826869, LOC104826967, LOC104827082,
LOC104827331, LOC104827335, LOC104827434, LOC104827662, LOC104827691, TRNAI-UAU, TRNAM-CAU, TRNAS-CGA, TRNAT-AGU

Product: transcription factor TCP4
